A KEGG organism pathway
Organism: Nicotiana attenuata (coyote tobacco) (Eukaryotes > Plants > Eudicots > Nightshade family)
Derived from the reference map by orthology, which does not show that the pathway is active here.

[Reaction sequence 1 (genes listed for only part of it)]
1. L-Methionine => S-Adenosyl-L-methionine. Orthophosphate + Diphosphate + S-Adenosyl-L-methionine <=> ATP + L-Methionine + H2O (R00177, EC 2.5.1.6). Catalysed by S-adenosylmethionine synthetase: 109233364, 109210093, 109210603, 109229653, 109235709, 109214247.
2. S-Adenosyl-L-methionine => Nicotianamine. 3 S-Adenosyl-L-methionine <=> 3 5'-Methylthioadenosine + Nicotianamine (R00075, EC 2.5.1.43). Catalysed by nicotianamine synthase: 109233844, 109223070.
3. Nicotianamine => 3''-Deamino-3''-oxonicotianamine. Reaction R07277. No gene is listed for this step.
4. 3''-Deamino-3''-oxonicotianamine => 2'-Deoxymugineic acid. 2'-Deoxymugineic acid + NAD+ <=> 3''-Deamino-3''-oxonicotianamine + NADH + H+ (R07141, EC 1.1.1.285). Catalysed by 3''-deamino-3''-oxonicotianamine reductase: 109243383, 109243613. Alternatively: 2'-Deoxymugineic acid + NADP+ <=> 3''-Deamino-3''-oxonicotianamine + NADPH + H+ (R07142, EC 1.1.1.285). Catalysed by 3''-deamino-3''-oxonicotianamine reductase: 109243383, 109243613.
5. 2'-Deoxymugineic acid => Mugineic acid. Reaction R07185. No gene is listed for this step.
6. Mugineic acid => 3-Epihydroxymugineic acid. Reaction R07186. No gene is listed for this step.
7. From the product of step 4: 2'-Deoxymugineic acid => 3-Epihydroxy-2'-deoxymugineic acid. Reaction R07187. No gene is listed for this step.
8. 3-Epihydroxy-2'-deoxymugineic acid => 3-Epihydroxymugineic acid. Reaction R12826. No gene is listed for this step.

[Further reactions]
* (S)-2,3-Epoxysqualene <=> beta-Amyrin (R06469, EC 5.4.99.39). Catalysed by beta-amyrin synthase: 109226503, 109226501, 109239410.
* beta-Amyrin => Oleanolic acid. beta-Amyrin + 3 Oxygen + 3 [Reduced NADPH---hemoprotein reductase] <=> Oleanolic acid + 3 [Oxidized NADPH---hemoprotein reductase] + 4 H2O (R10924, EC 1.14.14.126). Catalysed by beta-amyrin 28-monooxygenase: 109244115, 109239546, 109236645, 109209295, 109209296, 109234271, 109240000.
* (+)-Pinoresinol => Lariciresinol. Lariciresinol + NADP+ <=> (+)-Pinoresinol + NADPH + H+ (R10225, EC 1.23.1.1). Catalysed by pinoresinol/lariciresinol reductase: 109227228.
* Lariciresinol => Secoisolariciresinol. Secoisolariciresinol + NADP+ <=> Lariciresinol + NADPH + H+ (R10226, EC 1.23.1.2). Catalysed by pinoresinol/lariciresinol reductase: 109227228.
* (-)-Pinoresinol => (-)-Lariciresinol. (-)-Lariciresinol + NADP+ <=> (-)-Pinoresinol + NADPH + H+ (R10227, EC 1.23.1.3). Catalysed by pinoresinol/lariciresinol reductase: 109227228.
* (-)-Lariciresinol => (+)-Secoisolariciresinol. (+)-Secoisolariciresinol + NADP+ <=> (-)-Lariciresinol + NADPH + H+ (R10228, EC 1.23.1.4). Catalysed by pinoresinol/lariciresinol reductase: 109227228.
* cis-beta-D-Glucosyl-2-hydroxycinnamate => cis-2-Hydroxycinnamate. cis-beta-D-Glucosyl-2-hydroxycinnamate + H2O <=> cis-2-Hydroxycinnamate + D-Glucose (R04998, EC 3.2.1.21). Catalysed by beta-glucosidase: 109232441, 109238864, 109216074, 109228888, 109239403; beta-glucosidase: 109235471, 109240179, 109205647, 109234023, 109236201, 109240178, 109211436, 109231723, 109239553, 109213055; beta-glucosidase: 109219513, 109212347, 109225359, 109216742, 109216743, 109222485, 109239927, 109206440, 109206510, 109218525, 109205466, 109209672.
* Feruloyl-CoA => 6-Hydroxyferuloyl-CoA. Feruloyl-CoA + 2-Oxoglutarate + Oxygen <=> 6-Hydroxyferuloyl-CoA + Succinate + CO2 (R11549, EC 1.14.11.61). Catalysed by feruloyl-CoA 6-hydroxylase: 109232742, 109232743, 109235784, 109228288, 109226105, 109239160, 109239161.
* Scopoletin => Scopolin. UDP-glucose + Scopoletin <=> UDP + Scopolin (R03594, EC 2.4.1.128). Catalysed by scopoletin glucosyltransferase: 109220373, 109214311.
* Scopoletin => Fraxetin. Scopoletin + 2-Oxoglutarate + Oxygen <=> Fraxetin + Succinate + CO2 (R12222, EC 1.14.11.60). Catalysed by scopoletin 8-hydroxylase: 109238378.
* Fraxetin => Sideretin. Fraxetin + [Reduced NADPH---hemoprotein reductase] + Oxygen <=> Sideretin + [Oxidized NADPH---hemoprotein reductase] + H2O (R12223, EC 1.14.14.164). Catalysed by fraxetin 5-hydroxylase: 109215771.
* 3-Dehydroshikimate => 3,5-Dehydroshikimate. 3-Dehydroshikimate + NADP+ <=> 3,5-Dehydroshikimate + NADPH + H+ (R12885, EC 1.1.1.25). Catalysed by 3-dehydroquinate dehydratase / shikimate dehydrogenase: 109212258, 109227526, 109213114, 109232305.

The pathway described above: Biosynthesis of various plant secondary metabolites - Nicotiana attenuata (coyote tobacco)
KEGG pathway nau00999
Class: Metabolism > Biosynthesis of other secondary metabolites
